Thymidylate biosynthesis in Micropruina glycogenica

Genome GCF_900289045.1 (Actinomycetota); 4 of 7 orthologous groups present.

- Dcd, dCTP deaminase (COG0717; EC 3.5.4.13): MPLG2_RS16595 (WP_105187105.1, 191 aa)
  dCTP + H2O + H(+) = dUTP + NH4(+)
- Dut, dUTP pyrophosphatase (dUTPase) (COG0756; EC 3.6.1.23): MPLG2_RS07135 (WP_105185530.1, 164 aa)
  dUTP + H2O = dUMP + diphosphate + H(+)
- ThyA, Thymidylate synthase (COG0207; EC 2.1.1.45): MPLG2_RS02030 (WP_105184701.1, 264 aa), MPLG2_RS06340 (WP_105185405.1, 329 aa)
  dUMP + (6R)-5,10-methylene-5,6,7,8-tetrahydrofolate = 7,8-dihydrofolate + dTMP
- Tmk, Thymidylate kinase (COG0125; EC 2.7.4.9): MPLG2_RS06335 (WP_105185404.1, 207 aa), MPLG2_RS16050 (WP_105187017.1, 211 aa)
  dTMP + ATP = dTDP + ADP
Not found in this genome: NrdD (COG1328), Dut2 (COG4508), ThyX (COG1351)
